Flagellar assembly - Butyrivibrio hungatei
KEGG pathway bhu02040
Organism: Butyrivibrio hungatei (Prokaryotes > Bacteria > Clostridia > Butyrivibrio)
The steps and any description are KEGG's general ones. This genome's genes are matched to them by orthology.
Class: Cellular Processes > Cell motility

[Genes]
- bhn_I1445: flagellar hook-basal body complex protein FliE [K02408]
- bhn_I1444: flagellar M-ring protein FliF [K02409]
- bhn_I1443: flagellar motor switch protein FliG [K02410]
- bhn_I1442: flagellar assembly protein FliH [K02411]
- bhn_I1441: flagellar protein export ATPase FliI, fliI [K02412; EC 7.4.2.8]
- bhn_I1440: flagellar export protein FliJ [K02413]
- bhn_I1438: flagellar hook length control protein FliK [K02414]
- bhn_I1429: flagellar motor switch protein FliM [K02416]
- bhn_I1909: chemotaxis protein CheC [K02417]
- bhn_I1428: flagellar motor switch protein FliY [K02417]
- bhn_I1427: flagellar biosynthetic protein FliO [K02418]
- bhn_I1426: flagellar biosynthetic protein FliP [K02419]
- bhn_I1425: flagellar biosynthetic protein FliQ [K02420]
- bhn_I1424: flagellar biosynthetic protein FliR [K02421]
- bhn_I1422: flagellar biosynthesis protein FlhA [K02400]
- bhn_I1423: flagellar biosynthetic protein FlhB [K02401]
- bhn_I1447: flagellar basal-body rod protein FlgB [K02387]
- bhn_I1446: flagellar basal-body rod protein FlgC [K02388]
- bhn_I1437: flagellar hook capping protein FlgD [K02389]
- bhn_I0784: flagellar hook-basal body protein [K02390]
- bhn_I1435: flagellar basal-body rod protein [K02390]
- bhn_I2457: flagellar basal-body rod protein FlgF [K02391]
- bhn_I2456: flagellar basal-body rod protein FlgG [K02392]
- bhn_I2455: hypothetical protein [K02395]
- bhn_I2333: flagellar hook-associated protein FlgK [K02396]
- bhn_I2334: flagellar hook-associated protein FlgK [K02396]
- bhn_I2332: flagellar hook-associated protein FlgL [K02397]
- bhn_I0663: flagellin FliC [K02406]
- bhn_I0055: flagellin FliC [K02406]
- bhn_I2321: flagellin FliC [K02406]
- bhn_I2322: flagellin FliC [K02406]
- bhn_I1024: flagellin FliC [K02406]
- bhn_I2327: flagellar hook-associated protein FliD [K02407]
- bhn_I0594: hypothetical protein [K02407]
- bhn_I2326: flagellar protein FliS [K02422]
- bhn_I0056: flagellar protein FliS [K02422]
- bhn_I1432: flagellar motor protein MotA [K02556]
- bhn_I1431: flagellar motor protein MotB [K02557]
- bhn_I2336: flagellar biosynthesis anti-sigma factor FlgM [K02398]
- bhn_I1801: amino acid ABC transporter substrate-binding protein [K02424]
- bhn_I0806: DNA-directed RNA polymerase sigma factor RpoD [K03086]
- bhn_I1377: RNA polymerase sigma factor sigma-70 family [K03086]
- bhn_I1412: RNA polymerase sigma factor FliA [K02405]
